# TRBV11-3
Organism: Homo sapiens
Evidence: text mining, prediction, high-throughput screens or automatic expansion of pathway diagrams; not curated as such by hand
Identifier: A0A5A6
Protein name: T cell receptor beta variable 11-3

Text-mined or predicted regulation:
Transcription factors without a cited paper, each regulates transcription of TRBV11-3: CTCF [PAZAR, DoRothEA confidence D]